Organism: Pyrus bretschneideri
Source: PlantRegMap
Method: promoter scan with the factor's binding motif, no further support

Genes with the motif in their promoter (59):
Pbr008610.1 Pbr018940.1 Pbr006463.1 Pbr026412.1 Pbr034701.1 Pbr000070.1 Pbr021383.1 Pbr017828.1 Pbr040749.1 Pbr036975.1 Pbr028153.1 Pbr009512.1 Pbr041072.1 Pbr031669.1 Pbr015256.1 Pbr008611.1 Pbr027674.1 Pbr040449.1 Pbr034016.1 Pbr017330.1 Pbr015049.1 Pbr030882.2 Pbr031446.1 Pbr025964.1 Pbr036578.1
Pbr019011.1 Pbr001476.1 Pbr041834.1 Pbr017142.1 Pbr042808.1 Pbr002733.1 Pbr016537.1 Pbr023350.1 Pbr025316.1 Pbr020293.1 Pbr027703.1 Pbr001753.1 Pbr020260.1 Pbr008891.1 Pbr019434.1 Pbr042579.1 Pbr030277.1 Pbr038211.1 Pbr015887.1 Pbr010870.1 Pbr025627.1 Pbr013317.1 Pbr038327.1 Pbr042326.1 Pbr016828.1
Pbr011379.1 Pbr026512.1 Pbr027179.1 Pbr020225.1 Pbr004984.1 Pbr015339.1 Pbr019903.1 Pbr018488.1 Pbr003575.1

Regulon: Pbr008788.1 targets
